Multi-process regulation > PEB protein-dependent signalling > regulatory protein (PEBP)
Pisum sativum, MapMan bin assignment (PLAZA 5.0)

Identifier: 27.8.1
Parent bin: Multi-process regulation > PEB protein-dependent signalling

Genes assigned to this bin (13):
- Psat3g033760
- Psat3g090720
- Psat0s3447g0040
- Psat3g206800
- Psat3g206880
- Psat7g000240
- Psat3g090680
- Psat1g096760
- Psat5g256920
- Psat6g013960
- Psat3g091040
- Psat0s4214g0120
- Psat7g000280
